1-deoxy-D-xylulose 5-phosphate biosynthesis in Micromonospora coriariae

Class: Metabolic intermediate biosynthesis. Proteins placed by automatic annotation (unreviewed entries).

Sub-pathway: 1-deoxy-D-xylulose 5-phosphate from D-glyceraldehyde 3-phosphate and pyruvate
Step 1 of 1: 1-deoxy-D-xylulose-5-phosphate synthase (EC 2.2.1.7). Genes: dxs (GA0070607_0992, A0A1C4UQI9)
  D-glyceraldehyde 3-phosphate + pyruvate + H(+) = 1-deoxy-D-xylulose 5-phosphate + CO2 [RHEA:12605]
